GDP-mannose metabolism

Organism: Humulus lupulus var. lupulus
Source: Plant Reactome R-HLP-1119628

Inferred computationally, by protein orthology, from the curated rice pathway; names of forms and residue numbers follow that pathway's proteins.

Part of: Carbohydrate metabolism

Steps in order:

Step 1. Mannokinase
Equation: Man + ATP -> Man6P + ADP
Location: cytosol
Catalysed by: Homologues of hexokinase 3 (LOC_OS01G71320), mannokinase activity (EC 2.7.1.7)
Where:
  Man = D-mannopyranose
  Man6P = D-mannopyranose 6-phosphate(2-)
  Homologues of hexokinase 3 (LOC_OS01G71320) = any of HUMLU_pri_002280F.g12.t1, HUMLU_pri_001332F.g10.t1
Next: step 3, step 2
Leads on, in another pathway, to: mannose-6-phosphate->fructose-6-phosphate (in Mannose degradation)

Step 2. Conversion of F6P to M6P
Equation: Fru(6)P -> Man6P
Location: cytosol
Catalysed by: HUMLU_pri_001089F.g2.t1, mannose-6-phosphate isomerase activity (EC 5.3.1.8)
Where:
  Fru(6)P = beta-D-fructofuranose 6-phosphate(2-)
Follows, from another pathway: Conversion of G6P to F6P (in Ascorbate biosynthesis)
Next: step 3

Step 3. Conversion of M6P to M1P
Equation: Man6P -> alpha-D-mannose 1-phosphate
Location: cytosol
Catalysed by: Homologues of phosphomannomutase, phosphomannomutase activity (EC 5.4.2.8)
Where:
  Homologues of phosphomannomutase = any of HUMLU_pri_002335F.g1.t3, HUMLU_pri_002223F.g33.t1
Leads on, in another pathway, to: Conversion of M1P to GDP-mannose (in Ascorbate biosynthesis)

Participating genes (5): HUMLU_pri_001089F.g2.t1, HUMLU_pri_001332F.g10.t1, HUMLU_pri_002223F.g33.t1, HUMLU_pri_002280F.g12.t1, HUMLU_pri_002335F.g1.t3